7-cyano-7-deazaguanine biosynthesis in Acrocarpospora corrugata

Class: Purine metabolism. Proteins placed by automatic annotation (unreviewed entries).

Member: 6-carboxytetrahydropterin synthase (EC 4.1.2.50). Genes: ygcM (Acor_54600, A0A5M3W3P4)
  7,8-dihydroneopterin 3'-triphosphate + H2O = 6-carboxy-5,6,7,8-tetrahydropterin + triphosphate + acetaldehyde + 2 H(+) [RHEA:27966]
Member: 7-carboxy-7-deazaguanine synthase (EC 4.3.99.3). Genes: queE (Acor_54590, A0A5M3W877)
  6-carboxy-5,6,7,8-tetrahydropterin + H(+) = 7-carboxy-7-carbaguanine + NH4(+) [RHEA:27974]
Member: 7-cyano-7-deazaguanine synthase (EC 6.3.4.20). Genes: queC (Acor_54580, A0A5M3W5S9)
  7-carboxy-7-carbaguanine + NH4(+) + 2 ATP = 7-cyano-7-carbaguanine + 2 AMP + 2 diphosphate + 2 H(+) [RHEA:27982]
